Organism: Xenopus tropicalis. Proteins placed by automatic annotation (unreviewed entries).

Sub-pathway: (S)-malate from fumarate
Step 1 of 1: fumarate hydratase (EC 4.2.1.2). Genes: fh (A0A8J0QLH1)
  (S)-malate = fumarate + H2O [RHEA:12460]

Sub-pathway: isocitrate from oxaloacetate
Step 2 of 2: aconitate hydratase (EC 4.2.1.3). Genes: aco2 (TEgg058p10.1-001, Q5I0B1)
  citrate = D-threo-isocitrate [RHEA:10336]

Sub-pathway: succinate from succinyl-CoA (ligase route)
Step 1 of 1: succinate--CoA ligase (ADP-forming) (EC 6.2.1.5). Genes: sucla2 (Q6P4J7)
  succinate + ATP + CoA = succinyl-CoA + ADP + phosphate [RHEA:17661]
Step 1 of 1: succinate--CoA ligase (ADP-forming) (EC 6.2.1.5); succinate--CoA ligase (GDP-forming) (EC 6.2.1.4). Genes: suclg1 (Q5BKK8)
  succinate + ATP + CoA = succinyl-CoA + ADP + phosphate [RHEA:17661]
  GTP + succinate + CoA = succinyl-CoA + GDP + phosphate [RHEA:22120]
Step 1 of 1: succinate--CoA ligase (GDP-forming) (EC 6.2.1.4). Genes: LOC496495 (Q5XGG6)
  GTP + succinate + CoA = succinyl-CoA + GDP + phosphate [RHEA:22120]

Not placed at a step:
Other members. Genes: suclg2 (A4IH48), aco2 (A0A8J0PGK3), suclg1 (A0A8J0PJP8), sucla2 (A0A8J0QIU8)

Pathway: tricarboxylic acid cycle (carbohydrate metabolism) in Xenopus tropicalis.
